Urea cycle in Canis lupus dingo

Class: Nitrogen metabolism. Proteins placed by automatic annotation (unreviewed entries).

Sub-pathway: L-citrulline from L-ornithine and carbamoyl phosphate
Step 1 of 1: ornithine carbamoyltransferase (EC 2.1.3.3). Genes: OTC (A0A8C0K6B0)
  carbamoyl phosphate + L-ornithine = L-citrulline + phosphate + H(+) [RHEA:19513]

Sub-pathway: (N(omega)-L-arginino)succinate from L-aspartate and L-citrulline
Step 1 of 1: argininosuccinate synthase (EC 6.3.4.5). Genes: ASS1 (A0A8C0LI05)
  L-citrulline + L-aspartate + ATP = 2-(N(omega)-L-arginino)succinate + AMP + diphosphate + H(+) [RHEA:10932]

Sub-pathway: L-arginine and fumarate from (N(omega)-L-arginino)succinate
Step 1 of 1: argininosuccinate lyase (EC 4.3.2.1). Genes: ASL (A0A8C0JUZ4)
  2-(N(omega)-L-arginino)succinate = fumarate + L-arginine [RHEA:24020]

Sub-pathway: L-ornithine and urea from L-arginine
Step 1 of 1: arginase (EC 3.5.3.1). Genes: ARG2 (A0A8C0JZ55), ARG1 (A0A8C0L193)
  L-arginine + H2O = urea + L-ornithine [RHEA:20569]
